# Valine, leucine and isoleucine degradation - Solibacillus sp. R5-41
KEGG pathway sob00280
Organism: Solibacillus sp. R5-41 (Prokaryotes > Bacteria > Bacilli > Solibacillus)
Derived from the reference map by orthology, which does not show that the pathway is active here.
Class: Metabolism > Amino acid metabolism

Leucine degradation, leucine => acetoacetate + acetyl-CoA (module M00036, partly present)
(1) L-Leucine <=> 4-Methyl-2-oxopentanoate. L-Leucine + 2-Oxoglutarate <=> 4-Methyl-2-oxopentanoate + L-Glutamate (R01090, EC 2.6.1.42). Catalysed by branched-chain amino acid aminotransferase: CSE16_05430.
(2) 4-Methyl-2-oxopentanoate + Enzyme N6-(lipoyl)lysine => [Dihydrolipoyllysine-residue (2-methylpropanoyl)transferase] S-(3-methylbutanoyl)dihydrolipoyllysine. 4-Methyl-2-oxopentanoate + Thiamin diphosphate <=> 3-Methyl-1-hydroxybutyl-ThPP + CO2 (R07601, EC 1.2.4.4). Catalysed by 2-oxoisovalerate dehydrogenase E1 component subunit alpha: CSE16_13170; 2-oxoisovalerate dehydrogenase E1 component subunit beta: CSE16_13165. Then: 3-Methyl-1-hydroxybutyl-ThPP + Enzyme N6-(lipoyl)lysine <=> [Dihydrolipoyllysine-residue (2-methylpropanoyl)transferase] S-(3-methylbutanoyl)dihydrolipoyllysine + Thiamin diphosphate (R07602, EC 1.2.4.4). Catalysed by 2-oxoisovalerate dehydrogenase E1 component subunit alpha: CSE16_13170; 2-oxoisovalerate dehydrogenase E1 component subunit beta: CSE16_13165.
(3) [Dihydrolipoyllysine-residue (2-methylpropanoyl)transferase] S-(3-methylbutanoyl)dihydrolipoyllysine => 3-Methylbutanoyl-CoA + Enzyme N6-(dihydrolipoyl)lysine. 3-Methylbutanoyl-CoA + Enzyme N6-(dihydrolipoyl)lysine <=> CoA + [Dihydrolipoyllysine-residue (2-methylpropanoyl)transferase] S-(3-methylbutanoyl)dihydrolipoyllysine (R04097, EC 2.3.1.168). Catalysed by 2-oxoisovalerate dehydrogenase E2 component (dihydrolipoyl transacylase): CSE16_13160.
(4) Enzyme N6-(dihydrolipoyl)lysine => Enzyme N6-(lipoyl)lysine. Enzyme N6-(dihydrolipoyl)lysine + NAD+ <=> Enzyme N6-(lipoyl)lysine + NADH + H+ (R07618, EC 1.8.1.4). Catalysed by dihydrolipoyl dehydrogenase: lpdA (CSE16_13175), lpdA (CSE16_06145), lpdA (CSE16_03670).
(5) From the product of step 3: 3-Methylbutanoyl-CoA => 3-Methylcrotonyl-CoA. 3-Methylbutanoyl-CoA + FAD <=> 3-Methylcrotonyl-CoA + FADH2 (R04095, EC 1.3.8.7). Catalysed by acyl-CoA dehydrogenase: CSE16_09860.
(6) 3-Methylcrotonyl-CoA => 3-Methylglutaconyl-CoA. Reaction R04138. No gene is listed for this step.
(7) 3-Methylglutaconyl-CoA <=> (S)-3-Hydroxy-3-methylglutaryl-CoA. Reaction R02085. No gene is listed for this step.
(8) (S)-3-Hydroxy-3-methylglutaryl-CoA => Acetoacetate. (S)-3-Hydroxy-3-methylglutaryl-CoA <=> Acetyl-CoA + Acetoacetate (R01360, EC 4.1.3.4). Catalysed by hydroxymethylglutaryl-CoA lyase: CSE16_09390.

Propanoyl-CoA metabolism, propanoyl-CoA => succinyl-CoA (module M00741, partly present)
(1) Propanoyl-CoA => (S)-Methylmalonyl-CoA. ATP + Propanoyl-CoA + HCO3- <=> ADP + Orthophosphate + (S)-Methylmalonyl-CoA (R01859, EC 6.4.1.3). Catalysed by propionyl-CoA carboxylase beta subunit: CSE16_13125.
(2) (S)-Methylmalonyl-CoA <=> (R)-Methylmalonyl-CoA. (R)-Methylmalonyl-CoA <=> (S)-Methylmalonyl-CoA (R02765, EC 5.1.99.1). Catalysed by methylmalonyl-CoA/ethylmalonyl-CoA epimerase: mce (CSE16_13130).
(3) (R)-Methylmalonyl-CoA <=> Succinyl-CoA (R00833, EC 5.4.99.2). Catalysed by methylmalonyl-CoA mutase: CSE16_13150, CSE16_13155.

Further reactions
* L-Leucine <=> 4-Methyl-2-oxopentanoate. L-Leucine + H2O + NAD+ <=> 4-Methyl-2-oxopentanoate + Ammonia + NADH + H+ (R01088, EC 1.4.1.9). Catalysed by leucine dehydrogenase: CSE16_13180.
* 3-Methyl-2-oxobutanoic acid + Thiamin diphosphate => 2-Methyl-1-hydroxypropyl-ThPP. 3-Methyl-2-oxobutanoic acid + Thiamin diphosphate <=> 2-Methyl-1-hydroxypropyl-ThPP + CO2 (R07599, EC 1.2.4.4). Catalysed by 2-oxoisovalerate dehydrogenase E1 component subunit alpha: CSE16_13170; 2-oxoisovalerate dehydrogenase E1 component subunit beta: CSE16_13165.
* 2-Methyl-1-hydroxypropyl-ThPP + Enzyme N6-(lipoyl)lysine <=> [Dihydrolipoyllysine-residue (2-methylpropanoyl)transferase] S-(2-methylpropanoyl)dihydrolipoyllysine + Thiamin diphosphate (R07600, EC 1.2.4.4). Catalysed by 2-oxoisovalerate dehydrogenase E1 component subunit alpha: CSE16_13170; 2-oxoisovalerate dehydrogenase E1 component subunit beta: CSE16_13165.
* (S)-3-Methyl-2-oxopentanoic acid + Thiamin diphosphate => 2-Methyl-1-hydroxybutyl-ThPP. (S)-3-Methyl-2-oxopentanoic acid + Thiamin diphosphate <=> 2-Methyl-1-hydroxybutyl-ThPP + CO2 (R07603, EC 1.2.4.4). Catalysed by 2-oxoisovalerate dehydrogenase E1 component subunit alpha: CSE16_13170; 2-oxoisovalerate dehydrogenase E1 component subunit beta: CSE16_13165.
* Enzyme N6-(lipoyl)lysine + 2-Methyl-1-hydroxybutyl-ThPP => [Dihydrolipoyllysine-residue (2-methylpropanoyl)transferase] S-(2-methylbutanoyl)dihydrolipoyllysine + Thiamin diphosphate. 2-Methyl-1-hydroxybutyl-ThPP + Enzyme N6-(lipoyl)lysine <=> [Dihydrolipoyllysine-residue (2-methylpropanoyl)transferase] S-(2-methylbutanoyl)dihydrolipoyllysine + Thiamin diphosphate (R07604, EC 1.2.4.4). Catalysed by 2-oxoisovalerate dehydrogenase E1 component subunit alpha: CSE16_13170; 2-oxoisovalerate dehydrogenase E1 component subunit beta: CSE16_13165.
* [Dihydrolipoyllysine-residue (2-methylpropanoyl)transferase] S-(2-methylbutanoyl)dihydrolipoyllysine => (S)-2-Methylbutanoyl-CoA + Enzyme N6-(dihydrolipoyl)lysine. (S)-2-Methylbutanoyl-CoA + Enzyme N6-(dihydrolipoyl)lysine <=> CoA + [Dihydrolipoyllysine-residue (2-methylpropanoyl)transferase] S-(2-methylbutanoyl)dihydrolipoyllysine (R03174, EC 2.3.1.168). Catalysed by 2-oxoisovalerate dehydrogenase E2 component (dihydrolipoyl transacylase): CSE16_13160.
* (S)-2-Methylbutanoyl-CoA => 2-Methylbut-2-enoyl-CoA. (S)-2-Methylbutanoyl-CoA + Acceptor <=> 2-Methylbut-2-enoyl-CoA + Reduced acceptor (R03172, EC 1.3.8.1, 1.3.8.7). Catalysed by butyryl-CoA dehydrogenase: CSE16_02310; acyl-CoA dehydrogenase: CSE16_09860.
* (2S,3S)-3-Hydroxy-2-methylbutanoyl-CoA <=> 2-Methylacetoacetyl-CoA. (2S,3S)-3-Hydroxy-2-methylbutanoyl-CoA + NAD+ <=> 2-Methylacetoacetyl-CoA + NADH + H+ (R04203, EC 1.1.1.35). Catalysed by 3-hydroxyacyl-CoA dehydrogenase: CSE16_06045.
* 2-Methylacetoacetyl-CoA => Propanoyl-CoA + Acetyl-CoA. Propanoyl-CoA + Acetyl-CoA <=> CoA + 2-Methylacetoacetyl-CoA (R00927, EC 2.3.1.16). Catalysed by acetyl-CoA acyltransferase: CSE16_16985.
* Acetyl-CoA <=> Acetoacetyl-CoA. 2 Acetyl-CoA <=> CoA + Acetoacetyl-CoA (R00238, EC 2.3.1.16, 2.3.1.9). Catalysed by acetyl-CoA C-acetyltransferase: CSE16_05595, CSE16_02295; acetyl-CoA acyltransferase: CSE16_16985.
* [Dihydrolipoyllysine-residue (2-methylpropanoyl)transferase] S-(2-methylpropanoyl)dihydrolipoyllysine => 2-Methylpropanoyl-CoA + Enzyme N6-(dihydrolipoyl)lysine. 2-Methylpropanoyl-CoA + Enzyme N6-(dihydrolipoyl)lysine <=> CoA + [Dihydrolipoyllysine-residue (2-methylpropanoyl)transferase] S-(2-methylpropanoyl)dihydrolipoyllysine (R02662, EC 2.3.1.168). Catalysed by 2-oxoisovalerate dehydrogenase E2 component (dihydrolipoyl transacylase): CSE16_13160.
* 2-Methylpropanoyl-CoA => 2-Methylprop-2-enoyl-CoA. 2-Methylpropanoyl-CoA + Acceptor <=> 2-Methylprop-2-enoyl-CoA + Reduced acceptor (R02661, EC 1.3.8.1, 1.3.8.7). Catalysed by butyryl-CoA dehydrogenase: CSE16_02310; acyl-CoA dehydrogenase: CSE16_09860.
* (S)-3-Hydroxyisobutyrate <=> (S)-Methylmalonate semialdehyde. (S)-3-Hydroxyisobutyrate + NAD+ <=> (S)-Methylmalonate semialdehyde + NADH + H+ (R05066, EC 1.1.1.31). Catalysed by 3-hydroxyisobutyrate dehydrogenase: CSE16_03550.
* (S)-Methylmalonate semialdehyde => Methylmalonate. (S)-Methylmalonate semialdehyde + NAD+ + H2O <=> Methylmalonate + NADH + H+ (R03869, EC 1.2.1.3). Catalysed by aldehyde dehydrogenase (NAD+): CSE16_08085, CSE16_02000, CSE16_03395.
* Acetoacetate <=> Acetoacetyl-CoA. Succinyl-CoA + Acetoacetate <=> Succinate + Acetoacetyl-CoA (R00410, EC 2.8.3.5). Catalysed by 3-oxoacid CoA-transferase subunit A: CSE16_01815, CSE16_10850; 3-oxoacid CoA-transferase subunit B: CSE16_01820.
* L-Valine <=> 3-Methyl-2-oxobutanoic acid. L-Valine + 2-Oxoglutarate <=> 3-Methyl-2-oxobutanoic acid + L-Glutamate (R01214, EC 2.6.1.42). Catalysed by branched-chain amino acid aminotransferase: CSE16_05430.
* L-Valine <=> 3-Methyl-2-oxobutanoic acid. L-Valine + H2O + NAD+ <=> 3-Methyl-2-oxobutanoic acid + Ammonia + NADH + H+ (R01434, EC 1.4.1.9). Catalysed by leucine dehydrogenase: CSE16_13180.
* 2-Methyl-3-oxopropanoate => Propanoyl-CoA. 2-Methyl-3-oxopropanoate + CoA + NAD+ <=> Propanoyl-CoA + CO2 + NADH + H+ (R00922, EC 1.2.1.27). Catalysed by malonate-semialdehyde dehydrogenase (acetylating) / methylmalonate-semialdehyde dehydrogenase: mmsA (CSE16_07255).
* L-Isoleucine <=> (S)-3-Methyl-2-oxopentanoic acid. L-Isoleucine + 2-Oxoglutarate <=> (S)-3-Methyl-2-oxopentanoic acid + L-Glutamate (R02199, EC 2.6.1.42). Catalysed by branched-chain amino acid aminotransferase: CSE16_05430.
